L-arabinan degradation in Streptomyces curacoi

Class: Glycan metabolism. Proteins placed by automatic annotation (unreviewed entries).

Other members. Genes: AQI70_03730 (A0A117PK43), AQI70_03670 (A0A117PK45)
